Cationic antimicrobial peptide (CAMP) resistance - Thermocaproicibacter melissae
KEGG pathway tmel01503
Organism: Thermocaproicibacter melissae (Prokaryotes > Bacteria > Clostridia > Thermocaproicibacter)
Derived from the reference map by orthology, which does not show that the pathway is active here.
Class: Human Diseases > Drug resistance: antimicrobial

[Genes]
  NOG13_03585: N-acetylmuramoyl-L-alanine amidase [K01448; EC 3.5.1.28]
  NOG13_00565: trypsin-like peptidase domain-containing protein [K04771; EC 3.4.21.107]
  NOG13_06485: trypsin-like peptidase domain-containing protein [K04771; EC 3.4.21.107]
